MapMan bin: Secondary metabolism > terpenoids > methylerythritol phosphate (MEP) pathway > 1-deoxy-D-xylulose 5-phosphate synthase (DXS)
Species: Eucalyptus grandis
Database: MapMan bin assignment (PLAZA 5.0)
Identifier: 9.1.2.2
Parent bin: Secondary metabolism > terpenoids > methylerythritol phosphate (MEP) pathway

Genes assigned to this bin (3):
- LOC104414956 (probable 1-deoxy-D-xylulose-5-phosphate synthase, chloroplastic)
- LOC104418340 (probable 1-deoxy-D-xylulose-5-phosphate synthase 2, chloroplastic)
- LOC104437068 (probable 1-deoxy-D-xylulose-5-phosphate synthase, chloroplastic)
